Carbohydrate metabolism > oxidative pentose phosphate pathway > oxidative phase
Amborella trichopoda, MapMan bin assignment (PLAZA 5.0)

Identifier: 3.9.1
Parent bin: Carbohydrate metabolism > oxidative pentose phosphate pathway
Child terms with annotated genes: Carbohydrate metabolism > oxidative pentose phosphate pathway > oxidative phase > glucose-6-phosphate dehydrogenase (4); Carbohydrate metabolism > oxidative pentose phosphate pathway > oxidative phase > 6-phosphogluconolactonase (3); Carbohydrate metabolism > oxidative pentose phosphate pathway > oxidative phase > 6-phosphogluconate dehydrogenase (3)

Carbohydrate metabolism > oxidative pentose phosphate pathway > oxidative phase > glucose-6-phosphate dehydrogenase (4):
- ATR0824G262
- ATR0693G155
- ATR0827G139
- ATR0582G210

Carbohydrate metabolism > oxidative pentose phosphate pathway > oxidative phase > 6-phosphogluconolactonase (3):
ATR0620G022 ATR0684G139 ATR0827G007

Carbohydrate metabolism > oxidative pentose phosphate pathway > oxidative phase > 6-phosphogluconate dehydrogenase (3):
- ATR0598G113
- ATR0751G092
- ATR0827G168
